Organism: Streptomyces turgidiscabies Car8. Proteins placed by automatic annotation (unreviewed entries).

Member: N-acylneuraminate cytidylyltransferase (EC 2.7.7.43). Genes: STRTUCAR8_06987 (L7FBE1)
  an N-acylneuraminate + CTP = a CMP-N-acyl-beta-neuraminate + diphosphate [RHEA:11344]

Pathway: N-acetylneuraminate metabolism (amino-sugar metabolism) in Streptomyces turgidiscabies Car8.
